One subsystem of EMBL GEMs Lactobacillus kimchiensis DSM 24716, a genome-scale metabolic model of Lactobacillus kimchiensis DSM 24716: 3 reactions and 4 genes.
The model file names no subsystems; reactions are grouped by the subsystem or pathway that their identifiers have in BiGG, VMH, KEGG or MetaCyc, so a group may be only a fragment of its pathway.

reaction | equation | compartment | EC | gene rule | PMID
Murein polymerizing transglycosylase | 2 Undecaprenyl-diphospho-N-acetylmuramoyl-(N-acetylglucosamine)-L-ala-D-glu-meso-2,6-diaminopimeloyl-D-ala-D-ala [cytosol] -> 2 H+ [cytosol] + 2 Undecaprenyl diphosphate [cytosol] + Two linked disacharide pentapeptide murein units (uncrosslinked, middle of chain) [periplasm] | several | - | WP_057880132.1 or WP_083488899.1 | -
Murein crosslinking transpeptidase 1A:(A2pm->D-ala) (periplasm) | Two linked disacharide pentapeptide murein units (uncrosslinked, middle of chain) -> D-Alanine + Two disacharide linked murein units, pentapeptide crosslinked tetrapeptide (A2pm->D-ala) (middle of chain) | periplasm | - | WP_057880510.1 | -
Murein D,D-carboxypeptidase (murein5px4p) (periplasm) | H2O + Two disacharide linked murein units, pentapeptide crosslinked tetrapeptide (A2pm->D-ala) (middle of chain) -> D-Alanine + Two disacharide linked murein units, tetrapeptide corsslinked tetrapeptide (A2pm->D-ala) (middle of chain) | periplasm | 3.4.16.4 | WP_057881028.1 | -

Subsystem: Murein Biosynthesis